Organism: Arabidopsis thaliana
Source: MapMan bin assignment (MapMan store resource 532)

Genes assigned to this bin (1):
- GGR (geranylgeranyl reductase)

MapMan bin: Secondary metabolism > terpenoids > isoprenyl diphosphate biosynthesis > geranyl diphosphate synthase complex > regulatory subunit SSU/IDS12
Identifier: 9.1.3.1.2
Parent bin: Secondary metabolism > terpenoids > isoprenyl diphosphate biosynthesis > geranyl diphosphate synthase complex
